A KEGG organism pathway
Organism: Marinarcus sediminis PCE-1
Genes are placed on KEGG's reference pathway by orthology. The organism may not use every step.
Only part of this genome's gene assignments is listed here.

## Genes
* ACNI3C_08760: MBOAT family O-acyltransferase [K19294]

The pathway described above: Exopolysaccharide biosynthesis - Marinarcus sediminis PCE-1
KEGG pathway mseq00543
Class: Metabolism > Glycan biosynthesis and metabolism
